Multi-process regulation > UPR (Unfolded Protein Response) signalling
Brassica napus, MapMan bin assignment (PLAZA 5.0)

Identifier: 27.11
Parent bin: Multi-process regulation
Child terms with annotated genes: Multi-process regulation > UPR (Unfolded Protein Response) signalling > IRE1-bZIP60 pathway (34); Multi-process regulation > UPR (Unfolded Protein Response) signalling > S1P/S2P-bZIP17/28 pathway (13)

Multi-process regulation > UPR (Unfolded Protein Response) signalling > IRE1-bZIP60 pathway (34):
A01p15440, A01p27560, A02p29800, A02p38230, A03p55060, A03p66270, A06p06030, A06p33930, A06p35180, A06p38220, A06p46060, A08p07630, A08p24760, A08p34640, A08p34680, A09p19020, A09p22180, A09p22190, C01p19350, C02p47190, C02p57540, C03p58450, C03p76310, C04p27030, C05p07300,
C07p29460, C07p32460, C07p40010, C07p43380, C07p53380, C08p09220, C08p12610, C09p23840, C09p28340

Multi-process regulation > UPR (Unfolded Protein Response) signalling > S1P/S2P-bZIP17/28 pathway (13):
C04p35840 A04p03460 C03p11140 A04p31300 C04p02350 A01p12890 A03p09570 C01p15530 A09p34290 C04p68700 A01p12010 C03p64500 C01p14260
